A KEGG organism pathway
Organism: Infirmifilum uzonense (Prokaryotes > Archaea > Thermoproteota > Infirmifilum)
Projected from a reference pathway through KEGG orthologs, so not all of it need apply to this organism.

Genes
* MA03_01795: alkylglycerone-phosphate synthase [K00803; EC 2.5.1.26]
* MA03_05340: hypothetical protein [K00869; EC 2.7.1.36]

The pathway described above: Peroxisome - Infirmifilum uzonense
KEGG pathway thf04146
Class: Cellular Processes > Transport and catabolism

Peroxisomes are essential organelles that play a key role in redox signalling and lipid homeostasis. They contribute to many crucial metabolic processes such as fatty acid oxidation, biosynthesis of ether lipids and free radical detoxification. The biogenesis of peroxisomes starts with the early peroxins PEX3, PEX16 and PEX19 and proceeds via several steps. The import of membrane proteins into peroxisomes needs PEX19 for recognition, targeting and insertion via docking at PEX3. Matrix proteins in the cytosol are recognized by peroxisomal targeting signals (PTS) and transported to the docking complex at the peroxisomal membrane. Peroxisomes' deficiencies lead to severe and often fatal inherited peroxisomal disorders (PD). PDs are usually classified in two groups. The first group is disorders of peroxisome biogenesis which include Zellweger syndrome, and the second group is single peroxisomal enzyme deficiencies.
